Tetrahydrofolate interconversion in Diaporthe ampelina

Class: One-carbon metabolism. Proteins placed by automatic annotation (unreviewed entries).

Member: glycine hydroxymethyltransferase (EC 2.1.2.1). Genes: UCDDA912_g05596 (A0A0G2FJ90), UCDDA912_g09023 (A0A0G2H764)
  (6R)-5,10-methylene-5,6,7,8-tetrahydrofolate + glycine + H2O = (6S)-5,6,7,8-tetrahydrofolate + L-serine [RHEA:15481]
Member: formate--tetrahydrofolate ligase (EC 6.3.4.3). Genes: UCDDA912_g06349 (A0A0G2FHP9)
  (6S)-5,6,7,8-tetrahydrofolate + formate + ATP = (6R)-10-formyltetrahydrofolate + ADP + phosphate [RHEA:20221]
Other members. Genes: UCDDA912_g03295 (A0A0G2FRS2), UCDDA912_g01488 (A0A0G2FWU7)
